Organism: Xenopus tropicalis

Inferred computationally, by protein orthology, from the curated human pathway; names of forms and residue numbers follow that pathway's proteins.

Steps (the source gives no order):

Reaction 1: IKKbeta is activated
Inputs: 4 ATP [cytosol] + NGF ligand:p75NTR:Phospho-IRAK1:TRAF6:p62:IKK-beta [plasma membrane]
Outputs: 4 ADP [cytosol] + NGF ligand:p75NTR:Phospho-IRAK1:TRAF6:p62:Phospho-IKK-beta [plasma membrane]
Enzyme or catalyst: NGF ligand:p75NTR:Phospho-IRAK1:TRAF6:p62:IKK-beta [plasma membrane], protein serine/threonine kinase activity (EC 2.7.11.-)
Where:
  NGF ligand:p75NTR:Phospho-IRAK1:TRAF6:p62:IKK-beta = complex of IKBKB dimer, NGF ligand:p75NTR:Phospho-IRAK1:TRAF6:p62
  IKBKB dimer = complex of 2 IKBKB
  NGF ligand:p75NTR:Phospho-IRAK1:TRAF6:p62 = complex of SQSTM1, NGF ligand:p75NTR:Phospho-IRAK1:TRAF6
  NGF ligand:p75NTR:Phospho-IRAK1:TRAF6 = complex of mature NGF homodimer:p75NTR, Ghost homologue of p-S,T-IRAK1, TRAF6
  mature NGF homodimer:p75NTR = complex of NGFR, mature beta-NGF homodimer
  mature beta-NGF homodimer = complex of 2 NGF
  NGF ligand:p75NTR:Phospho-IRAK1:TRAF6:p62:Phospho-IKK-beta = complex of mature NGF homodimer:p75NTR, Ghost homologue of p-S,T-IRAK1, Phospho-IKK-beta homdimer, SQSTM1, TRAF6
  Phospho-IKK-beta homdimer = complex of 2 phospho-ikbkb
  phospho-ikbkb: with O-phospho-L-serine at 177, O-phospho-L-serine at 181
Evidence (PubMed): 10022904
Follows, from another pathway: IKK-beta is recruited

Reaction 2: IkB is ubiquitinated and degraded
Inputs: phospho-nfkbia {O-phospho-L-serine at 32, O-phospho-L-serine at 36} + ubiquitin
Outputs: Ubiquitinated phospho-IkB
Takes place in: cytosol
Where:
  ubiquitin = any of rps27a(1-76), ubc, uba52
  Ubiquitinated phospho-IkB = complex of phospho-nfkbia {O-phospho-L-serine at 32, O-phospho-L-serine at 36}, ubiquitin
Evidence (PubMed): 8550590

Participating genes (9): ikbkb, nfkbia, ngf, ngfr, rps27a, sqstm1, traf6, uba52, ubc

Name of the pathway: NF-kB is activated and signals survival
Reactome R-XTR-209560

Part of: p75NTR signals via NF-kB

Evidence (PubMed): 16187223